Organism: Oropetium thomaeum
Source: MapMan bin assignment (PLAZA 5.0)

Transceptor (2):
Ot_Chr1_gn31017, Ot_Chr9_g23131

Signalling factor (1):
Ot_Chr1_g20050

Signalling network (1):
Ot_Chr3_g17762

Transporter (6):
Ot_Chr1_gn31418, Ot_Chr3_g26799, Ot_Chr1_g14132, Ot_Chr3_gn33706, Ot_Chr1_g14130, Ot_Chr3_gn34491

Regulatory factor (3):
Ot_Chr1_g02648, Ot_Chr6_g22720, Ot_Chr6_g22796

MapMan bin: Nutrient uptake > nitrogen assimilation > nitrate uptake system
Identifier: 25.1.2
Parent bin: Nutrient uptake > nitrogen assimilation
Child terms with annotated genes: Nutrient uptake > nitrogen assimilation > nitrate uptake system > nitrate transceptor (NRT1.1) (2); Nutrient uptake > nitrogen assimilation > nitrate uptake system > signalling factor (NRG2) (1); Nutrient uptake > nitrogen assimilation > nitrate uptake system > nitrate-CPK-NLP signalling network (1); Nutrient uptake > nitrogen assimilation > nitrate uptake system > nitrate transporter (NRT2) (6); Nutrient uptake > nitrogen assimilation > nitrate uptake system > regulatory factor (NRT3) (3)
